# Protein biosynthesis > translation initiation > Pre-Initiation Complex (PIC) module > eIF3 mRNA-to-PIC binding complex > component eIF3g

Organism: Sorghum bicolor
Source: MapMan bin assignment (PLAZA 5.0)

Genes assigned to this bin (4):
LOC8056610, LOC8063241, LOC8066118, LOC8081960

Identifier: 17.4.1.3.7
Parent bin: Protein biosynthesis > translation initiation > Pre-Initiation Complex (PIC) module > eIF3 mRNA-to-PIC binding complex
